hypusine biosynthesis

Organism: Oryza nivara
Source: OnivaraCyc enzyme list, placed on PMN pathways by enzyme name (computationally predicted pathway/genome database)

Steps:
1. spermidine + NAD+ => (E)-(4-aminobutylidene)(3-aminopropyl)amine + NADH + H+ (RXN-13414)
   enzyme: deoxyhypusine synthase, encoded by ONIVA10G02960, ONIVA09G10220
2. (E)-(4-aminobutylidene)(3-aminopropyl)amine + a [deoxyhypusine synthase]-L-lysine => a [deoxyhypusine synthase]-N-(4-aminobutylidene)-lysine + propane-1,3-diamine (RXN-13415)
   enzyme: deoxyhypusine synthase, encoded by ONIVA10G02960, ONIVA09G10220
3. a [deoxyhypusine synthase]-N-(4-aminobutylidene)-lysine + an [eIF5A-precursor]-lysine => an [eIF5A-precursor]-N-(4-aminobutylidene)-lysine + a [deoxyhypusine synthase]-L-lysine + H+ (RXN-13416)
   enzyme: deoxyhypusine synthase, encoded by ONIVA10G02960, ONIVA09G10220
4. an [eIF5A-precursor]-N-(4-aminobutylidene)-lysine + NADH + H+ => an [eIF5A-precursor]-deoxyhypusine + NAD+ (RXN-13417)
   enzyme: deoxyhypusine synthase, encoded by ONIVA10G02960, ONIVA09G10220
5. an [eIF5A-precursor]-deoxyhypusine + dioxygen + a reduced two electron carrier => an [eIF5A]-hypusine + H2O + an oxidized electron carrier (EC 1.14.99.29; DEOXYHYPUSINE-MONOOXYGENASE-RXN)
   enzyme: deoxyhypusine hydroxylase, encoded by ONIVA12G03520, ONIVA12G18470

Genes (4): ONIVA10G02960, ONIVA09G10220, ONIVA12G03520, ONIVA12G18470

Identifier: PWY-5905
Pathway class: Modification of Amino Acid Within Proteins
Evidence in the reference record: computational

Summary (from the reference record of this pathway):
The eucaryotic translation initiation factor 5A (elF-5A) present in all eucaryotic cells undergo post translational modification to become activate, which then participates in the initiation of protein synthesis. The elF-5A modification involves the addition of a butylamine residue derived from spermidine to a highly conserved lysine in the elF-5A [PMID 11278418]. This results in the formation of an unusual amino acid called hypusine and yields the activated elF-5A. The biosynthesis of hypusine occurs exclusively in this protein by two enzymatic steps, the first being deoxyhypusine synthase and the second being deoxyhypusine hydroxylase [PMID 10542236]. The biosynthesis of hypusine involves two enzymatic steps, the first of these enzymes have been isolated and characterized from several plants and homologue's for the second have been identified in Arabidopsis and Oryza genome sequence, though their isolation has not been done yet. In tomato, the finding that there is an increase in the abundance of DHS mRNA as well as elf5A mRNA senescing flowers and fruits as well as environmentally stressed leaves indicates that this enzyme plays a role in programmed cell death [PMID 11278418]. The antisense suppression of deoxyhypusine synthase in tomato dealys fruit softening and alters growth and development [PMID 15951486]. The biosynthesis of hypusine is found in eukaryotes and the DHS and DOHH enzymes are highly conserved indicating that the fundamental cellular function of elF5A is maintained in mammalian cell proliferation. The strict substrate specificity for hypusine modification provides a window for drug targeting of the enzymes involved in biosynthesis particularly in aberrant cell proliferation [PMID 17476569].
